(R)-noradrenaline biosynthesis in Colobus angolensis palliatus

Class: Catecholamine biosynthesis. Proteins placed by automatic annotation (unreviewed entries).

Sub-pathway: (R)-noradrenaline from dopamine
Step 1 of 1: dopamine beta-monooxygenase (EC 1.14.17.1). Genes: ENSCANG00000042355.1 (A0A2K5K8D2)
  dopamine + 2 L-ascorbate + O2 = (R)-noradrenaline + 2 monodehydro-L-ascorbate radical + H2O [RHEA:19117]
